L-arginine biosynthesis in Sagittula marina

Class: Amino-acid biosynthesis. Proteins placed by automatic annotation (unreviewed entries).

Sub-pathway: N(2)-acetyl-L-ornithine from L-glutamate
Step 1 of 4: amino-acid N-acetyltransferase (EC 2.3.1.1); glutamate N-acetyltransferase (EC 2.3.1.35). Genes: argJ (GGQ68_002839, A0A7W6DNS8)
  L-glutamate + acetyl-CoA = N-acetyl-L-glutamate + CoA + H(+) [RHEA:24292]
  N(2)-acetyl-L-ornithine + L-glutamate = N-acetyl-L-glutamate + L-ornithine [RHEA:15349]
Step 2 of 4: acetylglutamate kinase (EC 2.7.2.8). Genes: argB (GGQ68_002718, A0A7W6DPH0)
  N-acetyl-L-glutamate + ATP = N-acetyl-L-glutamyl 5-phosphate + ADP [RHEA:14629]
Step 3 of 4: N-acetyl-gamma-glutamyl-phosphate reductase (EC 1.2.1.38). Genes: argC (GGQ68_001805, A0A7W6GS67)
  N-acetyl-L-glutamate 5-semialdehyde + phosphate + NADP(+) = N-acetyl-L-glutamyl 5-phosphate + NADPH + H(+) [RHEA:21588]
Step 4 of 4: acetylornithine transaminase (EC 2.6.1.11). Genes: argD (GGQ68_003384, A0A7W6DPU0)
  N(2)-acetyl-L-ornithine + 2-oxoglutarate = N-acetyl-L-glutamate 5-semialdehyde + L-glutamate [RHEA:18049]

Sub-pathway: carbamoyl phosphate from bicarbonate
Step 1 of 1: carbamoyl-phosphate synthase (glutamine-hydrolyzing) (EC 6.3.5.5). Genes: carA (GGQ68_001957, A0A7W6GTV6)
  hydrogencarbonate + L-glutamine + 2 ATP + H2O = carbamoyl phosphate + L-glutamate + 2 ADP + phosphate + 2 H(+) [RHEA:18633]
  L-glutamine + H2O = L-glutamate + NH4(+) [RHEA:15889]
Step 1 of 1: carbamoyl-phosphate synthase (glutamine-hydrolyzing) (EC 6.3.5.5); carbamoyl-phosphate synthase (ammonia) (EC 6.3.4.16). Genes: carB (GGQ68_000343, A0A7W6GQW4)
  hydrogencarbonate + L-glutamine + 2 ATP + H2O = carbamoyl phosphate + L-glutamate + 2 ADP + phosphate + 2 H(+) [RHEA:18633]
  hydrogencarbonate + NH4(+) + 2 ATP = carbamoyl phosphate + 2 ADP + phosphate + 2 H(+) [RHEA:18029]

Sub-pathway: L-arginine from L-ornithine and carbamoyl phosphate
Step 2 of 3: argininosuccinate synthase (EC 6.3.4.5). Genes: argG (GGQ68_000071, A0A7W6DNB2)
  L-citrulline + L-aspartate + ATP = 2-(N(omega)-L-arginino)succinate + AMP + diphosphate + H(+) [RHEA:10932]
Step 3 of 3: argininosuccinate lyase (EC 4.3.2.1). Genes: argH (GGQ68_000121, A0A7W6GQE2)
  2-(N(omega)-L-arginino)succinate = fumarate + L-arginine [RHEA:24020]
